Organism: Drosophila persimilis. Proteins placed by automatic annotation (unreviewed entries).

Other members. Genes: Dper\GL11408 (Dper_GL11408, B4GAM5)

Pathway: protein lipoylation via exogenous pathway (protein modification) in Drosophila persimilis.
